Alpha-ribazole biosynthesis in Photorhabdus hindustanensis

Class: Nucleoside biosynthesis. Proteins placed by automatic annotation (unreviewed entries).

Sub-pathway: alpha-ribazole from 5,6-dimethylbenzimidazole
Step 1 of 2: nicotinate-nucleotide--dimethylbenzimidazole phosphoribosyltransferase (EC 2.4.2.21). Genes: cobT (C6H66_06285, A0A2S8Q5T9)
  5,6-dimethylbenzimidazole + nicotinate beta-D-ribonucleotide = alpha-ribazole 5'-phosphate + nicotinate + H(+) [RHEA:11196]
